MapMan bin: Enzyme classification > EC_5 isomerases > EC_5.1 racemase or epimerase
Species: Chlamydomonas reinhardtii
Database: MapMan bin assignment (PLAZA 5.0)
Identifier: 50.5.1
Parent bin: Enzyme classification > EC_5 isomerases

Genes assigned to this bin (1):
- CHLRE_12g543902v5 (uncharacterized protein)
